Organism: Rattus norvegicus (translated from human by orthology)

Regulation collected from pathway and interaction resources:
1. Src (Proto-oncogene tyrosine-protein kinase Src) activates [this gene product] [HPRD, InnateDB, PhosphoPoint, PhosphoSite, SIGNOR, iPTMnet, phosphoELM; PMID 15342783, 17537734, 12269817, 16921170]
2. Cdx1 induces transcription of [this gene product] [GEREDB, SIGNOR; PMID 19371634]
3. Cdx2 induces transcription of [this gene product] [SIGNOR; PMID 19371634]
4. Elk1 (ETS domain-containing protein Elk-1) regulates transcription of [this gene product] [DoRothEA-reviews, DoRothEA confidence A; PMID 19687146]
5. Binding partners, no direction known: Jak3 [HPRD, InnateDB, NetPath, SPIKE; PMID 17537734, 1557373]; Plcg1 [HINT, HPRD, IntAct; PMID 16921170, 17229814, 12937273]; Tex11 [HPRD, SPIKE; PMID 16189514, 16713569]; [this gene product] [HINT, IntAct; PMID 17606613, 19491107]

Target: Vil1
Identifier: A6JVU7